Glycerol degradation via glycerol kinase pathway in Muriicola soli

Class: Polyol metabolism. Proteins placed by automatic annotation (unreviewed entries).

Sub-pathway: sn-glycerol 3-phosphate from glycerol
Step 1 of 1: glycerol kinase (EC 2.7.1.30). Genes: glpK (EQY75_11270, A0A411EBZ0)
  glycerol + ATP = sn-glycerol 3-phosphate + ADP + H(+) [RHEA:21644]
